# Protein modification > phosphorylation > protein tyrosine phosphatase (PTP) superfamily > atypical PTP phosphatase (PFA-DSP)

Organism: Acer truncatum
Source: MapMan bin assignment (PLAZA 5.0)

Genes assigned to this bin (3):
- Atru.chr10.2313
- Atru.chr12.1789
- Atru.chr6.3262

Identifier: 18.4.24.4
Parent bin: Protein modification > phosphorylation > protein tyrosine phosphatase (PTP) superfamily
